One subsystem of Planktothrix_rubescens_NIVA-CYA_407_net_KBase_model (jackmeersman/ComputationalBiologyResearch), a genome-scale metabolic model of Planktothrix rubescens: 16 reactions and 6 genes.
The model file names no subsystems; reactions are grouped by the subsystem or pathway that their identifiers have in BiGG, VMH, KEGG or MetaCyc, so a group may be only a fragment of its pathway.

1. CTP:3-deoxy-D-manno-octulosonate cytidylyltransferase, EC 2.7.7.38
   CTP + KDO => PPi + H+ + CMP-KDO  (cytosol_0)
   Genes: kb|g.208432.CDS.966

2. CMP 3 deoxy D manno oct 2 ulosonate lipid IVA 3 deoxy D manno oct 2 ulosonate transferase, EC 2.4.99.12
   Lipid IV(A) + CMP-KDO => H+ + CMP + KDO-lipid IV(A)  (cytosol_0)
   Genes: unknown gene

3. CMP 3 deoxy D manno oct 2 ulosonate KDO lipid IVA 3 deoxy D manno oct 2 ulosonate transferase, EC 2.4.99.13
   KDO-lipid IV(A) + CMP-KDO => kdo2-lipid iva + CMP + H+  (cytosol_0)
   Genes: unknown gene

4. Endotoxin Synthesis (lauroyl transferase), EC 2.3.1.-, 2.3.1.241
   Dodecanoyl-ACP + kdo2-lipid iva => Lauroyl-KDO2-lipid IV(A) + ACP  (cytosol_0)
   Genes: unknown gene

5. Endotoxin Synthesis (myristoyl transferase), EC 2.3.1.-
   Myristoyl-ACP + Lauroyl-KDO2-lipid IV(A) => ACP + kdo2-lipid a  (cytosol_0)
   Genes: unknown gene

6. 3 Hydroxytetradecanoly acyl carrier protein UDP N acetyl glucosamine 3 O 3 hydroxytetradecanoyltransferase, EC 2.3.1.129
   UDP-N-acetylglucosamine + H+ + HMA => UDP-3-O-(beta-hydroxymyristoyl)-N-acetylglucosamine + ACP  (cytosol_0)
   Genes: kb|g.208432.CDS.4501

7. UDP 3 O 3R 3 hydroxymyristoyl N acetylglucosamine amidohydrolase, EC 3.5.1.108
   H2O + UDP-3-O-(beta-hydroxymyristoyl)-N-acetylglucosamine <=> Acetate + UDP-3-O-(beta-hydroxymyristoyl)-D-glucosamine  (cytosol_0)
   Genes: kb|g.208432.CDS.4305

8. 3R 3 hydroxymyristoyl acyl carrier protein UDP 3 O 3R 3 hydroxymyristoyl alpha D glucosamine N acetyltransferase, EC 2.3.1.191
   UDP-3-O-(beta-hydroxymyristoyl)-D-glucosamine + HMA => UDP-2,3-bis(3-hydroxytetradecanoyl)glucosamine + ACP  (cytosol_0)
   Genes: kb|g.208432.CDS.4692

9. UDP 2 3 bis3 hydroxytetradecanoylglucosamine 2 3 bis 3 hydroxytetradecanoyl alpha D glucosaminyl 1 phosphate 2 3 bis3 hydroxytetradecanoyl glucosaminyltransferase, EC 2.4.1.182
   UDP-2,3-bis(3-hydroxytetradecanoyl)glucosamine + Lipid X <=> UDP + Lipid A disaccharide  (cytosol_0)
   Genes: kb|g.208432.CDS.2127 or kb|g.208432.CDS.1906

10. ATP 2 3 2 3 tetrakis3 hydroxytetradecanoyl D glucosaminyl beta D 1 6 glucosaminyl alpha phosphate 4 O phosphotransferase, EC 2.7.1.130
   Lipid A disaccharide + ATP => ADP + H+ + Lipid IV(A)  (cytosol_0)
   Genes: unknown gene

11. UDP 2 3 bis3R 3 hydroxymyristoyl alpha D glucosamine 2 3 bis3R 3 hydroxymyristoyl beta D glucosaminyl 1 phosphate phosphohydrolase, EC 3.6.1.54
   UDP-2,3-bis(3-hydroxytetradecanoyl)glucosamine + H2O => UMP + Lipid X + 2 H+  (cytosol_0)
   Genes: unknown gene

12. D glycero beta D manno heptose 7 phosphate aldose ketose isomerase, EC 5.3.1.28
   Sedoheptulose7-phosphate => D-Glycero-D-manno-heptose7-phosphate  (cytosol_0)
   Genes: unknown gene

13. ATP D glycero beta D manno heptose 7 phosphate 1 phosphotransferase, EC 2.7.1.167
   D-Glycero-D-manno-heptose7-phosphate + ATP => H+ + D-Glycero-D-manno-heptose1-7-bisphosphate + ADP  (cytosol_0)
   Genes: unknown gene

14. D glycero beta D manno heptose 1 7 bisphosphate 7 phosphohydrolase, EC 3.1.3.82
   D-Glycero-D-manno-heptose1-7-bisphosphate + H2O => D-Glycero-D-manno-heptose1-phosphate + Phosphate  (cytosol_0)
   Genes: unknown gene

15. ATP D glycero beta D manno heptose 1 phosphate adenylyltransferase, EC 2.7.7.70
   ATP + D-Glycero-D-manno-heptose1-phosphate => PPi + ADP-D-glycero-D-manno-heptose  (cytosol_0)
   Genes: unknown gene

16. ADP-D-glycero-D-manno-heptose 6-epimerase, EC 5.1.3.20
   ADP-D-glycero-D-manno-heptose => ADP-L-glycero-D-manno-heptose  (cytosol_0)
   Genes: unknown gene

Genes: kb|g.208432.CDS.2127, kb|g.208432.CDS.1906, kb|g.208432.CDS.4692, kb|g.208432.CDS.4305, kb|g.208432.CDS.966, kb|g.208432.CDS.4501

Subsystem: Lipopolysaccharide biosynthesis